A KEGG organism pathway
Organism: Nocardioides euryhalodurans (Prokaryotes > Bacteria > Actinomycetota > Nocardioides)
Projected from a reference pathway through KEGG orthologs, so not all of it need apply to this organism.

## Reaction sequence 1
1) L-Glutamyl-tRNA(Glu) => (S)-4-Amino-5-oxopentanoate. L-Glutamyl-tRNA(Glu) + NADPH + H+ <=> (S)-4-Amino-5-oxopentanoate + tRNA(Glu) + NADP+ (R04109, EC 1.2.1.70). Catalysed by glutamyl-tRNA reductase: EXE57_09735.
2) (S)-4-Amino-5-oxopentanoate => 5-Aminolevulinate. 5-Aminolevulinate <=> (S)-4-Amino-5-oxopentanoate (R02272, EC 5.4.3.8). Catalysed by glutamate-1-semialdehyde 2,1-aminomutase: hemL (EXE57_09700), EXE57_15535.
3) 5-Aminolevulinate => Porphobilinogen. 2 5-Aminolevulinate <=> Porphobilinogen + 2 H2O (R00036, EC 4.2.1.24). Catalysed by porphobilinogen synthase: hemB (EXE57_09720).
4) Porphobilinogen => Hydroxymethylbilane. 4 Porphobilinogen + H2O <=> Hydroxymethylbilane + 4 Ammonia (R00084, EC 2.5.1.61). Catalysed by hydroxymethylbilane synthase: hemC (EXE57_09730).
5) Hydroxymethylbilane => Uroporphyrinogen III. Hydroxymethylbilane <=> Uroporphyrinogen III + H2O (R03165, EC 4.2.1.75). Catalysed by uroporphyrinogen III methyltransferase / synthase: EXE57_09725.
6) Uroporphyrinogen III => Coproporphyrinogen III. Uroporphyrinogen III <=> Coproporphyrinogen III + 4 CO2 (R03197, EC 4.1.1.37). Catalysed by uroporphyrinogen decarboxylase: hemE (EXE57_07870).
7) Coproporphyrinogen III => Coproporphyrin III. Coproporphyrinogen III + 3 Oxygen <=> Coproporphyrin III + 3 Hydrogen peroxide (R04178, EC 1.3.3.15). Catalysed by protoporphyrinogen/coproporphyrinogen III oxidase: hemG (EXE57_07845).
8) Coproporphyrin III => Fe-coproporphyrin III. Fe-coproporphyrin III + 2 H+ <=> Coproporphyrin III + Fe2+ (R11329, EC 4.99.1.9). Catalysed by protoporphyrin/coproporphyrin ferrochelatase: EXE57_00655.
9) Fe-coproporphyrin III => Heme. Fe-coproporphyrin III + 2 Hydrogen peroxide <=> Heme + 2 CO2 + 4 H2O (R11522, EC 1.3.98.5). Catalysed by hydrogen peroxide-dependent heme synthase: EXE57_07840.

## Reaction sequence 2
1) L-Glutamyl-tRNA(Glu) => (S)-4-Amino-5-oxopentanoate. Reaction R04109 (EXE57_09735), as in step 1 of reaction sequence 1.
2) (S)-4-Amino-5-oxopentanoate => 5-Aminolevulinate. Reaction R02272 (hemL, EXE57_15535), as in step 2 of reaction sequence 1.
3) 5-Aminolevulinate => Porphobilinogen. Reaction R00036 (hemB), as in step 3 of reaction sequence 1.
4) Porphobilinogen => Hydroxymethylbilane. Reaction R00084 (hemC), as in step 4 of reaction sequence 1.
5) Hydroxymethylbilane => Uroporphyrinogen III. Reaction R03165 (EXE57_09725), as in step 5 of reaction sequence 1.
6) Uroporphyrinogen III => Precorrin 2. 2 S-Adenosyl-L-methionine + Uroporphyrinogen III <=> 2 S-Adenosyl-L-homocysteine + Precorrin 2 (R03194, EC 2.1.1.107). Catalysed by uroporphyrin-III C-methyltransferase / precorrin-2 dehydrogenase / sirohydrochlorin ferrochelatase: cobA (EXE57_01650); uroporphyrinogen III methyltransferase / synthase: EXE57_09725.
7) Precorrin 2 => Sirohydrochlorin. Precorrin 2 + NAD+ <=> Sirohydrochlorin + NADH + H+ (R03947, EC 1.3.1.76). Catalysed by uroporphyrin-III C-methyltransferase / precorrin-2 dehydrogenase / sirohydrochlorin ferrochelatase: cobA.
8) Sirohydrochlorin => Siroheme. Siroheme + 2 H+ <=> Fe2+ + Sirohydrochlorin (R02864, EC 4.99.1.4). Catalysed by uroporphyrin-III C-methyltransferase / precorrin-2 dehydrogenase / sirohydrochlorin ferrochelatase: cobA.

## Reaction sequence 3 (genes listed for only part of it)
1) L-Glutamate => L-Glutamyl-tRNA(Glu). tRNA(Glu) + L-Glutamate + ATP <=> L-Glutamyl-tRNA(Glu) + Diphosphate + AMP (R05578, EC 6.1.1.17). Catalysed by glutamyl-tRNA synthetase: EXE57_18340.
2) L-Glutamyl-tRNA(Glu) => (S)-4-Amino-5-oxopentanoate. Reaction R04109 (EXE57_09735), as in step 1 of reaction sequence 1.
3) (S)-4-Amino-5-oxopentanoate => 5-Aminolevulinate. Reaction R02272 (hemL, EXE57_15535), as in step 2 of reaction sequence 1.
4) 5-Aminolevulinate => Porphobilinogen. Reaction R00036 (hemB), as in step 3 of reaction sequence 1.
5) Porphobilinogen => Hydroxymethylbilane. Reaction R00084 (hemC), as in step 4 of reaction sequence 1.
6) Hydroxymethylbilane => Uroporphyrinogen III. Reaction R03165 (EXE57_09725), as in step 5 of reaction sequence 1.
7) Uroporphyrinogen III => Coproporphyrinogen III. Reaction R03197 (hemE), as in step 6 of reaction sequence 1.
8) Coproporphyrinogen III => Protoporphyrinogen IX. Reaction R03220 or R06895. No gene is listed for this step.
9) Protoporphyrinogen IX => Protoporphyrin. Protoporphyrinogen IX + 3 Oxygen <=> Protoporphyrin + 3 Hydrogen peroxide (R03222, EC 1.3.3.4). Catalysed by protoporphyrinogen/coproporphyrinogen III oxidase: hemG.
10) Protoporphyrin => Heme. Protoporphyrin + Fe2+ <=> Heme + 2 H+ (R00310, EC 4.98.1.1). Catalysed by protoporphyrin/coproporphyrin ferrochelatase: EXE57_00655.

## Reaction sequence 4 (genes listed for only part of it)
1) Cob(II)yrinate a,c diamide => Adenosyl cobyrinate a,c diamide. 2 ATP + 2 Cob(II)yrinate a,c diamide + [Reduced NADPH---hemoprotein reductase] <=> 2 Triphosphate + 2 Adenosyl cobyrinate a,c diamide + [Oxidized NADPH---hemoprotein reductase] (R12184, EC 2.5.1.17). Catalysed by cob(I)alamin adenosyltransferase: EXE57_05115; cob(I)alamin adenosyltransferase: cobO (EXE57_18070).
2) Adenosyl cobyrinate a,c diamide => Adenosyl cobyrinate hexaamide. Adenosyl cobyrinate a,c diamide + 4 L-Glutamine + 4 ATP + 4 H2O <=> Adenosyl cobyrinate hexaamide + 4 L-Glutamate + 4 Orthophosphate + 4 ADP (R05225, EC 6.3.5.10). Catalysed by adenosylcobyric acid synthase: EXE57_18030.
3) Adenosyl cobyrinate hexaamide => Adenosyl cobinamide. ATP + Adenosyl cobyrinate hexaamide + (R)-1-Aminopropan-2-ol <=> ADP + Orthophosphate + Adenosyl cobinamide (R07302, EC 6.3.1.10). Catalysed by adenosylcobinamide-phosphate synthase: EXE57_18065.
4) Adenosyl cobinamide => Adenosyl cobinamide phosphate. Reaction R05221 or R06558. No gene is listed for this step.
* Alternative to steps 3-4: Adenosyl cobyrinate hexaamide => Adenosyl cobinamide phosphate. Adenosyl cobyrinate hexaamide + D-1-Aminopropan-2-ol O-phosphate + ATP <=> Adenosyl cobinamide phosphate + ADP + Orthophosphate (R06529, EC 6.3.1.10). Catalysed by adenosylcobinamide-phosphate synthase: EXE57_18065.
5) Adenosyl cobinamide phosphate => Adenosine-GDP-cobinamide. Reaction R05222. No gene is listed for this step.
6) New starting compound: Dimethylbenzimidazole => N1-(5-Phospho-alpha-D-ribosyl)-5,6-dimethylbenzimidazole. Nicotinate D-ribonucleotide + Dimethylbenzimidazole <=> Nicotinate + N1-(5-Phospho-alpha-D-ribosyl)-5,6-dimethylbenzimidazole + H+ (R04148, EC 2.4.2.21). Catalysed by nicotinate-nucleotide--dimethylbenzimidazole phosphoribosyltransferase: cobT (EXE57_18080).
7) N1-(5-Phospho-alpha-D-ribosyl)-5,6-dimethylbenzimidazole => alpha-Ribazole. N1-(5-Phospho-alpha-D-ribosyl)-5,6-dimethylbenzimidazole + H2O <=> alpha-Ribazole + Orthophosphate (R04594, EC 3.1.3.73). Catalysed by ribonuclease H / adenosylcobalamin/alpha-ribazole phosphatase: EXE57_04245.
8) Adenosine-GDP-cobinamide + alpha-Ribazole => Cobamide coenzyme. Cobamide coenzyme + GMP <=> Adenosine-GDP-cobinamide + alpha-Ribazole (R05223, EC 2.7.8.26). Catalysed by adenosylcobinamide-GDP ribazoletransferase: EXE57_18085.

## Further reactions
* Cob(I)yrinate a,c diamide => Adenosyl cobyrinate a,c diamide. Cob(I)yrinate a,c diamide + ATP <=> Adenosyl cobyrinate a,c diamide + Triphosphate (R05220, EC 2.5.1.17). Catalysed by cob(I)alamin adenosyltransferase: EXE57_05115; cob(I)alamin adenosyltransferase: cobO.
* Uroporphyrinogen I => Coproporphyrinogen I. Uroporphyrinogen I <=> Coproporphyrinogen I + 4 CO2 (R04972, EC 4.1.1.37). Catalysed by uroporphyrinogen decarboxylase: hemE.
* Protoporphyrin => Magnesium protoporphyrin. ATP + Protoporphyrin + Magnesium cation + H2O <=> ADP + Orthophosphate + Magnesium protoporphyrin + 2 H+ (R03877, EC 6.6.1.1). Catalysed by magnesium chelatase subunit I: EXE57_07595.
* Fe2+ => Fe3+. Oxygen + 4 Fe2+ + 4 H+ <=> 4 Fe3+ + 2 H2O (R00078, EC 1.16.3.1). Catalysed by bacterioferritin B: EXE57_05080.
* Heme => Heme O. Heme + H2O + trans,trans-Farnesyl diphosphate <=> Heme O + Diphosphate (R07411, EC 2.5.1.141). Catalysed by heme o synthase: EXE57_01285.
* Heme O => Heme A. Heme O + H2O + 2 Acceptor <=> Heme A + 2 Reduced acceptor (R07412, EC 1.17.99.9). Catalysed by heme a synthase: EXE57_01290.
* Cob(I)alamin => Cobamide coenzyme. ATP + Cob(I)alamin <=> Triphosphate + Cobamide coenzyme (R01492, EC 2.5.1.17). Catalysed by cob(I)alamin adenosyltransferase: EXE57_05115; cob(I)alamin adenosyltransferase: cobO.
* Cobinamide => Adenosyl cobinamide. ATP + Cobinamide <=> Triphosphate + Adenosyl cobinamide (R07268, EC 2.5.1.17). Catalysed by cob(I)alamin adenosyltransferase: EXE57_05115; cob(I)alamin adenosyltransferase: cobO.

Name of this pathway: Porphyrin metabolism - Nocardioides euryhalodurans
KEGG pathway noy00860
Class: Metabolism > Metabolism of cofactors and vitamins

Porphyrins are a group of chemical compounds with the backbone ring structure consisting of four linked pyrrole units. Metal complexes of porphyrins, as well as those of corrinoids with the one-carbon shorter ring structure, play important biological roles. They include iron-containing heme, magnesium-containing chlorophyll, nickel-containing coenzyme F430 and cobalt-containing cobamide (such as vitamin B12 coenzyme) as shown in this map.

## Modules complete in this genome
* Siroheme biosynthesis, glutamyl-tRNA => siroheme (M00846)
* Heme biosynthesis, bacteria, glutamyl-tRNA => coproporphyrin III => heme (M00926)
